Gastrin-CREB signalling pathway via PKC and MAPK

Organism: Drosophila melanogaster
Source: Reactome R-DME-881907

Inferred computationally, by protein orthology, from the curated human pathway; names of forms and residue numbers follow that pathway's proteins.

Part of: G alpha (q) signalling events
Child pathways:
- EGFR Transactivation by Gastrin

Evidence (PubMed): 10413847, 7491953, 17698287

Steps in order:

Step 1. ERK1/2/5 activate RSK1/2/3
Reaction: Ribosomal protein S6 kinase + 6 ATP → Phospho-Ribosomal protein S6 kinase + 6 ADP
Compartment: nucleoplasm
Catalyst: p-ERK1/2/5 dimers, protein serine/threonine kinase activity (EC 2.7.11.-)
Where:
  Ribosomal protein S6 kinase = any of RPS6KA1 (S6kII), RPS6KA2 (S6kII), RPS6KA3 (S6kII)
  Phospho-Ribosomal protein S6 kinase = any of p-4S,T359,T573-RPS6KA1 (S6kII), p-4S,T356,T570-RPS6KA2 (S6kII), p-4S,T231,T365-RPS6KA3 (S6kII)
  p-4S,T359,T573-RPS6KA1 (S6kII): with O-phospho-L-serine at 221, O-phospho-L-serine at 363, O-phospho-L-serine at 380, O-phospho-L-serine at 732, O-phospho-L-threonine at 359, O-phospho-L-threonine at 573
  p-4S,T356,T570-RPS6KA2 (S6kII): with O-phospho-L-serine at 218, O-phospho-L-serine at 360, O-phospho-L-serine at 377, O-phospho-L-serine at 730, O-phospho-L-threonine at 356, O-phospho-L-threonine at 570
  p-4S,T231,T365-RPS6KA3 (S6kII): with O-phospho-L-serine at 227, O-phospho-L-serine at 369, O-phospho-L-serine at 386, O-phospho-L-serine at 715, O-phospho-L-threonine at 231, O-phospho-L-threonine at 365
  p-ERK1/2/5 dimers = any of p-Y185,Y187 MAPK1 dimer, p-T202, Y204 MAPK3 dimer
  p-Y185,Y187 MAPK1 dimer = complex of 2 p-T185,Y187-MAPK1 (rl)
  p-T185,Y187-MAPK1 (rl): with O-phospho-L-threonine at 185, O4'-phospho-L-tyrosine at 187
  p-T202, Y204 MAPK3 dimer = complex of 2 p-T202,Y204-MAPK3 (rl)
  p-T202,Y204-MAPK3 (rl): with O-phospho-L-threonine at 202, O4'-phospho-L-tyrosine at 204
Evidence (PubMed): 16626623, 12832467
Follows, from another pathway: p-T,Y MAPK dimers translocate to nucleus (in Frs2-mediated activation); Phosphorylated MAPKs translocate into the nucleus (in RAF/MAP kinase cascade)
Followed by: step 2

Step 2. RSK1/2/3 phosphorylates CREB at Serine 119
Reaction: CrebB(1-341) + ATP → ADP + phospho-CrebB(1-341) {O-phospho-L-serine at 133}
Compartment: nucleoplasm
Catalyst: Phospho-Ribosomal protein S6 kinase, protein serine/threonine kinase activity (EC 2.7.11.-)
Evidence (PubMed): 9770464

Genes (sub-pathways included) (11): CrebB, Egfr, Mmp1, Mmp2, Pkc53E, Ras85D, S6kII, Sos, drk, inaC, rl